Organism: Sequoiadendron giganteum
Source: MapMan bin assignment (PLAZA 5.0)

Genes assigned to this bin (8):
SEGI_01133, SEGI_09297, SEGI_10605, SEGI_13467, SEGI_15281, SEGI_18859, SEGI_27662, SEGI_27757

MapMan bin: Secondary metabolism > phenolics > flavonoid biosynthesis > anthocyanidins > leucoanthocyanidin reductase
Identifier: 9.2.2.10.4
Parent bin: Secondary metabolism > phenolics > flavonoid biosynthesis > anthocyanidins
